Organism: Ricinus communis
Source: PlantRegMap
Method: promoter scan with the factor's binding motif, no further support

Genes with the motif in their promoter (199):
27389.t000001, 27401.t000017, 27475.t000001, 27516.t000003, 27713.t000001, 27758.t000003, 27798.t000005, 27810.t000018, 27942.t000010, 27965.t000003, 28069.t000002, 28152.t000049, 28211.t000004, 28226.t000019, 28312.t000001, 28320.t000022, 28509.t000004, 28582.t000002, 28603.t000008, 28859.t000004, 28962.t000021, 29168.t000004, 29278.t000007, 29299.t000003, 29333.t000008,
29333.t000018, 29333.t000069, 29582.t000009, 29603.t000026, 29619.t000015, 29630.t000053, 29634.t000016, 29634.t000025, 29634.t000056, 29640.t000020, 29641.t000010, 29643.t000005, 29648.t000003, 29648.t000031, 29648.t000033, 29653.t000010, 29661.t000004, 29661.t000050, 29662.t000020, 29675.t000007, 29678.t000003, 29680.t000072, 29681.t000033, 29683.t000012, 29686.t000021,
29693.t000056, 29693.t000135, 29703.t000002, 29706.t000047, 29717.t000011, 29719.t000017, 29724.t000028, 29726.t000223, 29737.t000003, 29739.t000189, 29747.t000012, 29747.t000013, 29763.t000011, 29765.t000013, 29765.t000024, 29768.t000002, 29780.t000050, 29785.t000017, 29792.t000016, 29792.t000031, 29794.t000022, 29804.t000082, 29807.t000003, 29808.t000002, 29813.t000016,
29822.t000101, 29828.t000001, 29835.t000018, 29841.t000060, 29842.t000059, 29842.t000094, 29844.t000058, 29844.t000060, 29844.t000129, 29846.t000007, 29847.t000005, 29848.t000012, 29848.t000242, 29854.t000030, 29863.t000054, 29863.t000072, 29876.t000009, 29877.t000020, 29878.t000008, 29883.t000084, 29889.t000054, 29904.t000025, 29904.t000036, 29908.t000018, 29908.t000137,
29909.t000003, 29912.t000065, 29912.t000110, 29912.t000117, 29914.t000005, 29915.t000003, 29917.t000066, 29929.t000016, 29932.t000016, 29932.t000022, 29933.t000003, 29938.t000019, 29948.t000019, 29964.t000003, 29982.t000005, 29983.t000151, 29996.t000005, 29999.t000006, 30010.t000028, 30032.t000007, 30048.t000009, 30051.t000010, 30065.t000026, 30065.t000032, 30066.t000006,
30068.t000016, 30068.t000049, 30068.t000112, 30068.t000133, 30073.t000023, 30078.t000014, 30094.t000006, 30098.t000014, 30099.t000052, 30111.t000026, 30111.t000038, 30115.t000013, 30122.t000010, 30128.t000052, 30128.t000131, 30131.t000122, 30131.t000152, 30136.t000002, 30136.t000014, 30136.t000037, 30147.t000215, 30147.t000292, 30147.t000320, 30147.t000354, 30147.t000359,
30147.t000746, 30150.t000021, 30153.t000012, 30169.t000078, 30169.t000207, 30170.t000026, 30170.t000666, 30170.t000759, 30170.t000779, 30174.t000092, 30174.t000203, 30174.t000414, 30174.t000504, 30174.t000527, 30178.t000029, 30179.t000018, 30183.t000016, 30185.t000024, 30189.t000043, 30190.t000125, 30190.t000223, 30190.t000228, 30190.t000350, 30190.t000561, 30200.t000007,
30206.t000025, 30226.t000073, 30287.t000001, 30319.t000002, 30483.t000002, 30825.t000002, 31384.t000001, 31985.t000001, 32836.t000001, 34823.t000002, 35014.t000001, 35299.t000001, 35539.t000001, 35892.t000001, 40904.t000001, 41550.t000002, 52053.t000001, 52298.t000002, 53408.t000001, 56417.t000001, 57390.t000002, 57905.t000001, 58237.t000003, 60451.t000001

Regulon: 29589.t000048 targets
